L-valine biosynthesis in Paludifilum halophilum

Class: Amino-acid biosynthesis. Proteins placed by automatic annotation (unreviewed entries).

Sub-pathway: L-valine from pyruvate
Step 1 of 4: acetolactate synthase (EC 2.2.1.6). Genes: CHM34_05865 (A0A235B903), ilvB (CHM34_05870, A0A235BAJ8)
  2 pyruvate + H(+) = (2S)-2-acetolactate + CO2 [RHEA:25249]
Step 2 of 4: ketol-acid reductoisomerase (NADP(+)) (EC 1.1.1.86); ketol-acid reductoisomerase [NAD(P)(+)] (EC 1.1.1.383). Genes: ilvC (CHM34_05860, A0A235B8I7)
  (2R)-2,3-dihydroxy-3-methylbutanoate + NADP(+) = (2S)-2-acetolactate + NADPH + H(+) [RHEA:22068]
  (2R,3R)-2,3-dihydroxy-3-methylpentanoate + NADP(+) = (S)-2-ethyl-2-hydroxy-3-oxobutanoate + NADPH + H(+) [RHEA:13493]
Step 3 of 4: dihydroxy-acid dehydratase (EC 4.2.1.9). Genes: ilvD (CHM34_05875, A0A235B7S2)
  (2R)-2,3-dihydroxy-3-methylbutanoate = 3-methyl-2-oxobutanoate + H2O [RHEA:24809]
  (2R,3R)-2,3-dihydroxy-3-methylpentanoate = (S)-3-methyl-2-oxopentanoate + H2O [RHEA:27694]
Step 4 of 4: branched-chain-amino-acid transaminase (EC 2.6.1.42). Genes: ilvE (CHM34_02815, A0A235BCJ9)
  L-leucine + 2-oxoglutarate = 4-methyl-2-oxopentanoate + L-glutamate [RHEA:18321]
  L-isoleucine + 2-oxoglutarate = (S)-3-methyl-2-oxopentanoate + L-glutamate [RHEA:24801]
  L-valine + 2-oxoglutarate = 3-methyl-2-oxobutanoate + L-glutamate [RHEA:24813]
